phenylethanol biosynthesis

Organism: Solanum lycopersicum
Source: LycoCyc Gramene table (computationally predicted pathway/genome database)

Steps:
1. L-phenylalanine + H+ => 2-phenylethylamine + CO2 (EC 4.1.1.28, 4.1.1.53; PHENYLALANINE-DECARBOXYLASE-RXN)
   no enzyme is linked to this step in the database
2. 2-phenylethylamine + dioxygen + H2O => phenylacetaldehyde + ammonium + hydrogen peroxide (EC 1.4.3.21, 1.4.3.4; RXN-10817; location: periplasm (sensu Gram-negative Bacteria), cytosol)
   no enzyme is linked to this step in the database
3. H+ + L-phenylalanine + dioxygen + H2O => phenylacetaldehyde + ammonium + hydrogen peroxide + CO2 (EC 4.1.1.109; RXN-8990)
   no enzyme is linked to this step in the database
4. phenylacetaldehyde + NADPH + H+ => 2-phenylethanol + NADP+ (EC 1.1.1; RXN-13536)
   no enzyme is linked to this step in the database
   follows step 2
5. H+ + phenylacetaldehyde + NADH <=> 2-phenylethanol + NAD+ (EC 1.1.1.1; RXN-7700)
   enzyme: alcohol dehydrogenase, encoded by SGN-U598052, SGN-U579191, SGN-U598467, SGN-U577316, SGN-U565494, SGN-U577949, SGN-U579420, SGN-U579632
   enzyme: Alcohol dehydrogenase-like 1, encoded by SGN-U565492, SGN-U587093
   enzyme: Alcohol dehydrogenase-like 7, encoded by SGN-U566237, SGN-U583326
   enzyme: Alcohol dehydrogenase-like 6, encoded by SGN-U583704
   enzyme: Alcohol dehydrogenase 1B, encoded by SGN-U573862
   enzyme: Alcohol dehydrogenase-like 3, encoded by SGN-U581713
   enzyme: Alcohol dehydrogenase-like 4, encoded by SGN-U581714
   follows step 3, 2

Genes (16): SGN-U598052, SGN-U579191, SGN-U565492, SGN-U598467, SGN-U566237, SGN-U583704, SGN-U573862, SGN-U581713, SGN-U581714, SGN-U577316, SGN-U565494, SGN-U577949, SGN-U579420, SGN-U587093, SGN-U579632, SGN-U583326

Identifier: PWY-5751
Synonyms: phenyacetaldehyde biosynthesis; phenylacetaldehyde and phenylethanol biosynthesis
Pathway class: Aromatic Compound Biosynthesis; Phenylpropanoid Derivative Biosynthesis
Evidence in the reference record: computational

Summary (from the reference record of this pathway):
Plant volatiles serve many functions including contributing to aroma, flavor and scents of plant parts [PMID 16469917]. They are produced in the terminal branches of primary metabolism and a single reaction and enzyme can convert a primary metabolite into a volatile compound. Phenylacetaldehyde and 2-phenylethanol are aroma volatiles derived from phenylalanine [PMID 16698923]. Both compounds have pleasent fruity, floral smells and are major contributors in the scent in many flowers. They are also powerful insect attractants and each attract different sets of pollinating and predatory insects. In tomato these compounds are a major influence on the fruits flavor. Despite the multiple roles these compounds play, little is known about their biosynthesis in plants. In yeast, 2-phenylethanol is produced from phenylalanine via phenylpyruvate and 2-phenylacetaldehyde. In petunia and tomato the biosynthesis of 2-phenylethanol appears to evolved into distinct pathways. The tomato enzymes catalyze the simple conversion of phenylalanine to phenylethylamine, whereas the petunia enzyme is a complex one and catalyzes the efficient coupling of phenylalanine decarboxylation to oxidation and generates phenylacetaldehyde, ammonia, hydrogen peroxide and CO2 in stoichometric amounts [PMID 16766535].
